IMP biosynthesis via de novo pathway in Flavobacterium cucumis

Class: Purine metabolism. Proteins placed by automatic annotation (unreviewed entries).

Sub-pathway: IMP from 5-formamido-1-(5-phospho-D-ribosyl)imidazole-4-carboxamide
Step 1 of 1: IMP cyclohydrolase (EC 3.5.4.10); phosphoribosylaminoimidazolecarboxamide formyltransferase (EC 2.1.2.3). Genes: purH (SAMN05443547_1114, A0A1M7ZV65)
  IMP + H2O = 5-formamido-1-(5-phospho-D-ribosyl)imidazole-4-carboxamide [RHEA:18445]
  (6R)-10-formyltetrahydrofolate + 5-amino-1-(5-phospho-beta-D-ribosyl)imidazole-4-carboxamide = 5-formamido-1-(5-phospho-D-ribosyl)imidazole-4-carboxamide + (6S)-5,6,7,8-tetrahydrofolate [RHEA:22192]

Sub-pathway: N(1)-(5-phospho-D-ribosyl)glycinamide from 5-phospho-alpha-D-ribose 1-diphosphate
Step 2 of 2: phosphoribosylamine--glycine ligase (EC 6.3.4.13). Genes: purD (SAMN05443547_0759, A0A1M7ZUX2)
  5-phospho-beta-D-ribosylamine + glycine + ATP = N(1)-(5-phospho-beta-D-ribosyl)glycinamide + ADP + phosphate + H(+) [RHEA:17453]

Sub-pathway: N(2)-formyl-N(1)-(5-phospho-D-ribosyl)glycinamide from N(1)-(5-phospho-D-ribosyl)glycinamide (10-formyl THF route)
Step 1 of 1: phosphoribosylglycinamide formyltransferase 1 (EC 2.1.2.2). Genes: purN (SAMN05443547_0942, A0A1M7ZUR0)
  N(1)-(5-phospho-beta-D-ribosyl)glycinamide + (6R)-10-formyltetrahydrofolate = N(2)-formyl-N(1)-(5-phospho-beta-D-ribosyl)glycinamide + (6S)-5,6,7,8-tetrahydrofolate + H(+) [RHEA:15053]

Sub-pathway: 5-amino-1-(5-phospho-D-ribosyl)imidazole from N(2)-formyl-N(1)-(5-phospho-D-ribosyl)glycinamide
Step 1 of 2: phosphoribosylformylglycinamidine synthase (EC 6.3.5.3). Genes: purL (SAMN05443547_1837, A0A1M7ZX76)
  N(2)-formyl-N(1)-(5-phospho-beta-D-ribosyl)glycinamide + L-glutamine + ATP + H2O = 2-formamido-N(1)-(5-O-phospho-beta-D-ribosyl)acetamidine + L-glutamate + ADP + phosphate + H(+) [RHEA:17129]
Step 2 of 2: phosphoribosylformylglycinamidine cyclo-ligase (EC 6.3.3.1). Genes: SAMN05443547_2051 (A0A1M7ZXT2)
  2-formamido-N(1)-(5-O-phospho-beta-D-ribosyl)acetamidine + ATP = 5-amino-1-(5-phospho-beta-D-ribosyl)imidazole + ADP + phosphate + H(+) [RHEA:23032]

Sub-pathway: 5-amino-1-(5-phospho-D-ribosyl)imidazole-4-carboxylate from 5-amino-1-(5-phospho-D-ribosyl)imidazole (N5-CAIR route)
Step 1 of 2: 5-(carboxyamino)imidazole ribonucleotide synthase (EC 6.3.4.18). Genes: purK (SAMN05443547_1735, A0A1M7ZWX9)
  5-amino-1-(5-phospho-beta-D-ribosyl)imidazole + hydrogencarbonate + ATP = 5-carboxyamino-1-(5-phospho-D-ribosyl)imidazole + ADP + phosphate + 2 H(+) [RHEA:19317]
Step 2 of 2: 5-(carboxyamino)imidazole ribonucleotide mutase (EC 5.4.99.18). Genes: purE (SAMN05443547_1736, A0A1M7ZWX1)
  5-carboxyamino-1-(5-phospho-D-ribosyl)imidazole + H(+) = 5-amino-1-(5-phospho-D-ribosyl)imidazole-4-carboxylate [RHEA:13193]

Sub-pathway: 5-amino-1-(5-phospho-D-ribosyl)imidazole-4-carboxamide from 5-amino-1-(5-phospho-D-ribosyl)imidazole-4-carboxylate
Step 1 of 2: phosphoribosylaminoimidazolesuccinocarboxamide synthase (EC 6.3.2.6). Genes: purC (SAMN05443547_2160, A0A1M7ZYV0)
  5-amino-1-(5-phospho-D-ribosyl)imidazole-4-carboxylate + L-aspartate + ATP = (2S)-2-[5-amino-1-(5-phospho-beta-D-ribosyl)imidazole-4-carboxamido]succinate + ADP + phosphate + 2 H(+) [RHEA:22628]
Step 2 of 2: adenylosuccinate lyase (EC 4.3.2.2). Genes: SAMN05443547_2170 (A0A1M7ZYV8)
  (2S)-2-[5-amino-1-(5-phospho-beta-D-ribosyl)imidazole-4-carboxamido]succinate = 5-amino-1-(5-phospho-beta-D-ribosyl)imidazole-4-carboxamide + fumarate [RHEA:23920]
  N(6)-(1,2-dicarboxyethyl)-AMP = fumarate + AMP [RHEA:16853]
